Organism: Ehrlichia muris AS145. Proteins placed by automatic annotation (unreviewed entries).

Sub-pathway: FMN from riboflavin (ATP route)
Step 1 of 1: riboflavin kinase (EC 2.7.1.26); FAD synthase (EC 2.7.7.2). Genes: EMUR_04325 (V9R9V1)
  riboflavin + ATP = FMN + ADP + H(+) [RHEA:14357]
  FMN + ATP + H(+) = FAD + diphosphate [RHEA:17237]

Pathway: FMN biosynthesis (cofactor biosynthesis) in Ehrlichia muris AS145.
